phosphatidylglycerol biosynthesis II (non-plastidic)

Organism: Rosa chinensis
Source: RchinensisCyc enzyme list, placed on PMN pathways by enzyme name (computationally predicted pathway/genome database)

Identifier: PWY4FS-8
Pathway class: Phosphatidylglycerol Biosynthesis
Sub-pathways: CDP-diacylglycerol biosynthesis I
Evidence in the reference record: computational

Summary (from the reference record of this pathway):
The biosynthesis of phosphatidylglycerol occurs at three subcellular locations, chloroplast, mitochondrion and ER. The chloroplastidic pathway (phosphatidylglycerol biosynthesis I (plastidic)) utilizes acyl-ACP as the acyl-donor [PMID 16774646], whereas the non-chloroplastidic pathway (depicted here) uses acyl-CoA as the acyl-donor.

Reaction steps:
[CDP-diacylglycerol biosynthesis I]
1. glycerone phosphate + NAD(P)H + H+ => sn-glycerol 3-phosphate + NAD(P)+ (EC 1.1.1.94; GLYC3PDEHYDROGBIOSYN-RXN)
   no enzyme is linked to this step in the database
2. an acyl-CoA + sn-glycerol 3-phosphate => a 2-lysophosphatidate + coenzyme A (EC 2.3.1.15; RXN-1381)
   enzyme: acyl-CoA:sn-glycerol-3-phosphate 1-O-acyltransferase, encoded by RcHm_v2.0_Chr2g0169641, RcHm_v2.0_Chr4g0445161, RcHm_v2.0_Chr7g0211781, RcHm_v2.0_Chr5g0062811, RcHm_v2.0_Chr7g0219331, RcHm_v2.0_Chr3g0463591, RcHm_v2.0_Chr3g0487121, RcHm_v2.0_Chr6g0263921, RcHm_v2.0_Chr7g0240281, RcHm_v2.0_Chr4g0393951, RcHm_v2.0_Chr2g0151571, RcHm_v2.0_Chr4g0414791, RcHm_v2.0_Chr1g0368021, RcHm_v2.0_Chr6g0280151
3. an acyl-CoA + a 2-lysophosphatidate => a phosphatidate + coenzyme A (EC 2.3.1.51; RXN-1623)
   enzyme: acyl-CoA:1-acyl-sn-glycerol-3-phosphate 2-O-acyltransferase, encoded by RcHm_v2.0_Chr7g0219171, RcHm_v2.0_Chr2g0085591, RcHm_v2.0_Chr5g0039361, RcHm_v2.0_Chr6g0300431, RcHm_v2.0_Chr3g0481071, RcHm_v2.0_Chr6g0302201, RcHm_v2.0_Chr6g0262951, RcHm_v2.0_Chr2g0149391, RcHm_v2.0_Chr2g0149421, RcHm_v2.0_Chr2g0149441, RcHm_v2.0_Chr2g0149461, RcHm_v2.0_Chr2g0149471, RcHm_v2.0_Chr2g0149481, RcHm_v2.0_Chr4g0396181
4. CTP + a phosphatidate + H+ => a CDP-diacylglycerol + diphosphate (EC 2.7.7.41; CDPDIGLYSYN-RXN)
   enzyme: CTP:phosphatidate cytidyltransferase, encoded by RcHm_v2.0_Chr5g0050181, RcHm_v2.0_Chr5g0001601, RcHm_v2.0_Chr5g0021241, RcHm_v2.0_Chr1g0349131
5. a CDP-diacylglycerol + sn-glycerol 3-phosphate => CMP + a phosphatidylglycerophosphate + H+ (EC 2.7.8.5; PHOSPHAGLYPSYN-RXN)
   enzyme: phosphatidylglycerophosphate synthase, encoded by RcHm_v2.0_Chr1g0364641
6. a phosphatidylglycerophosphate + H2O => a phosphatidylglycerol + phosphate (EC 3.1.3.27; PGPPHOSPHA-RXN)
   enzyme: phosphatidylglycerophosphatase, encoded by RcHm_v2.0_Chr2g0151351

Genes (34): RcHm_v2.0_Chr2g0169641, RcHm_v2.0_Chr4g0445161, RcHm_v2.0_Chr7g0211781, RcHm_v2.0_Chr5g0062811, RcHm_v2.0_Chr7g0219331, RcHm_v2.0_Chr3g0463591, RcHm_v2.0_Chr3g0487121, RcHm_v2.0_Chr6g0263921, RcHm_v2.0_Chr7g0240281, RcHm_v2.0_Chr4g0393951, RcHm_v2.0_Chr2g0151571, RcHm_v2.0_Chr4g0414791, RcHm_v2.0_Chr1g0368021, RcHm_v2.0_Chr6g0280151, RcHm_v2.0_Chr7g0219171, RcHm_v2.0_Chr2g0085591, RcHm_v2.0_Chr5g0039361, RcHm_v2.0_Chr6g0300431, RcHm_v2.0_Chr3g0481071, RcHm_v2.0_Chr6g0302201, RcHm_v2.0_Chr6g0262951, RcHm_v2.0_Chr2g0149391, RcHm_v2.0_Chr2g0149421, RcHm_v2.0_Chr2g0149441, RcHm_v2.0_Chr2g0149461, RcHm_v2.0_Chr2g0149471, RcHm_v2.0_Chr2g0149481, RcHm_v2.0_Chr4g0396181, RcHm_v2.0_Chr5g0050181, RcHm_v2.0_Chr5g0001601, RcHm_v2.0_Chr5g0021241, RcHm_v2.0_Chr1g0349131, RcHm_v2.0_Chr1g0364641, RcHm_v2.0_Chr2g0151351
